Streptomycin biosynthesis in Serpentinimonas raichei
Subsystem of KBase model GCF_000828895.1, a genome-scale metabolic model of Serpentinimonas raichei. It holds 6 reactions and 8 genes.
The model file names no subsystems; reactions are grouped by the subsystem or pathway that their identifiers have in BiGG, VMH, KEGG or MetaCyc, so a group may be only a fragment of its pathway.

1. dTTP:alpha-D-glucose-1-phosphate thymidylyltransferase, EC 2.7.7.24
   Glucose-1-phosphate + TTP <-> PPi + dTDPglucose  (cytosol)
   Genes: SRAA_RS10330 and SRAA_RS01245
   KEGG R02328

2. dTDPglucose 4,6-hydro-lyase, EC 4.2.1.46
   dTDPglucose -> H2O + dTDP-4-oxo-6-deoxy-D-glucose  (cytosol)
   Genes: SRAA_RS01235 and SRAA_RS04095
   KEGG R06513

3. dTDP-4-dehydro-6-deoxy-D-glucose 3,5-epimerase, EC 5.1.3.13
   dTDP-4-oxo-6-deoxy-D-glucose <-> dTDP-4-oxo-L-rhamnose  (cytosol)
   Genes: SRAA_RS01250
   KEGG R06514

4. dTDP-6-deoxy-L-mannose:NADP+ 4-oxidoreductase, EC 1.1.1.133
   NADP + dTDP-rhamnose <-> NADPH + H+ + dTDP-4-oxo-L-rhamnose  (cytosol)
   Genes: SRAA_RS01240
   KEGG R02777

5. 1D-myo-Inositol 3-phosphate phosphohydrolase, EC 3.1.3.25
   H2O + Inositol 3-phosphate -> Phosphate + L-Inositol  (cytosol)
   Genes: SRAA_RS02215
   KEGG R01187

6. ATP:D-glucose 6-phosphotransferase, EC 2.7.1.1, 2.7.1.2
   ATP + D-Glucose <-> ADP + H+ + D-glucose-6-phosphate  (cytosol)
   Genes: SRAA_RS04710
   KEGG R00299

Genes: SRAA_RS01250, SRAA_RS01235, SRAA_RS04095, SRAA_RS10330, SRAA_RS01245, SRAA_RS02215, SRAA_RS04710, SRAA_RS01240